# Phytohormone action > signalling peptides > NCRP (non-cysteine-rich-peptide) category > CIF-peptide activity > TWS-precursor polypeptide (TWS1)

Organism: Actinidia chinensis
Source: MapMan bin assignment (PLAZA 5.0)

Genes assigned to this bin (3):
- Actinidia10187
- Actinidia22683
- Actinidia38098

Identifier: 11.10.1.4.1
Parent bin: Phytohormone action > signalling peptides > NCRP (non-cysteine-rich-peptide) category > CIF-peptide activity
